Organism: Shewanella amazonensis SB2B. Proteins placed by automatic annotation (unreviewed entries).

Sub-pathway: CoA from (R)-pantothenate
Step 3 of 5: phosphopantothenoylcysteine decarboxylase (EC 4.1.1.36); phosphopantothenate--cysteine ligase (CTP) (EC 6.3.2.5). Genes: coaBC (Sama_0326, A1S2D1)
  N-[(R)-4-phosphopantothenoyl]-L-cysteine + H(+) = (R)-4'-phosphopantetheine + CO2 [RHEA:16793]
  (R)-4'-phosphopantothenate + L-cysteine + CTP = N-[(R)-4-phosphopantothenoyl]-L-cysteine + CMP + diphosphate + H(+) [RHEA:19397]
Step 4 of 5: pantetheine-phosphate adenylyltransferase (EC 2.7.7.3). Genes: coaD (Sama_0110, A1S1R6)
  (R)-4'-phosphopantetheine + ATP + H(+) = 3'-dephospho-CoA + diphosphate [RHEA:19801]
Step 5 of 5: dephospho-CoA kinase (EC 2.7.1.24). Genes: coaE (Sama_0366, A1S2H1)
  3'-dephospho-CoA + ATP = ADP + CoA + H(+) [RHEA:18245]

Pathway: coenzyme A biosynthesis (cofactor biosynthesis) in Shewanella amazonensis SB2B.
